Organism: Hymenobacter polaris. Proteins placed by automatic annotation (unreviewed entries).

Sub-pathway: protein N(6)-(lipoyl)lysine from octanoyl-[acyl-carrier-protein]
Step 1 of 2: lipoyl(octanoyl) transferase (EC 2.3.1.181). Genes: lipB (HHL22_17880, A0A7Y0FP64)
  octanoyl-[ACP] + L-lysyl-[protein] = N(6)-octanoyl-L-lysyl-[protein] + holo-[ACP] + H(+) [RHEA:17665]
Step 2 of 2: lipoyl synthase (EC 2.8.1.8). Genes: lipA (HHL22_16670, A0A7Y0FNQ5)
  [[Fe-S] cluster scaffold protein carrying a second [4Fe-4S](2+) cluster] + N(6)-octanoyl-L-lysyl-[protein] + 2 oxidized [2Fe-2S]-[ferredoxin] + 2 S-adenosyl-L-methionine + 4 H(+) = [[Fe-S] cluster scaffold protein] + N(6)-[(R)-dihydrolipoyl]-L-lysyl-[protein] + 4 Fe(3+) + 2 hydrogen sulfide + 2 5'-deoxyadenosine + 2 L-methionine + 2 reduced [2Fe-2S]-[ferredoxin] [RHEA:16585]

Pathway: protein lipoylation via endogenous pathway (protein modification) in Hymenobacter polaris.
